Organism: Macrococcus epidermidis. Proteins placed by automatic annotation (unreviewed entries).

Sub-pathway: UMP from uracil
Step 1 of 1: uracil phosphoribosyltransferase (EC 2.4.2.9). Genes: upp (BHU61_10280, A0A327ZP71)
  UMP + diphosphate = 5-phospho-alpha-D-ribose 1-diphosphate + uracil [RHEA:13017]

Sub-pathway: UMP from uridine
Step 1 of 1: uridine/cytidine kinase (EC 2.7.1.48). Genes: udk (BHU61_05585, A0A327ZX47)
  uridine + ATP = UMP + ADP + H(+) [RHEA:16825]
  cytidine + ATP = CMP + ADP + H(+) [RHEA:24674]

Pathway: UMP biosynthesis via salvage pathway (pyrimidine metabolism) in Macrococcus epidermidis.
